5-methoxycarbonylmethyl-2-thiouridine-tRNA biosynthesis in Ustilago hordei

Class: tRNA modification. Proteins placed by automatic annotation (unreviewed entries).

Member. Genes: UHOR_08918 (I2FNA2)
  L-threonyl-[protein] + ATP = O-phospho-L-threonyl-[protein] + ADP + H(+) [RHEA:46608]
Member: tRNA carboxymethyluridine synthase (EC 2.3.1.311). Genes: UHOR_00408 (I2G492)
  uridine(34) in tRNA + acetyl-CoA + S-adenosyl-L-methionine + H2O = 5-(carboxymethyl)uridine(34) in tRNA + 5'-deoxyadenosine + L-methionine + CoA + 2 H(+) [RHEA:61020]
Other members. Genes: UHOR_07455 (I2FRE3), NCS6 (UHOR_06304, I2FUZ5), UHOR_01108 (I2FWC1), NCS2 (UHOR_03809, I2FXZ4), URM1 (UHOR_03661, I2FYX3), UHOR_00266 (I2G3Z2), UHOR_01698 (I2G6A8)
